Riboflavin metabolism in Candidatus Melainabacteria bacterium js4906-23-3 S14 33 15 (metagenomic species pangenome msp_1745)
Subsystem of Gut microbiome atlas model msp_1745, a genome-scale metabolic model of Candidatus Melainabacteria bacterium js4906-23-3 S14 33 15 (metagenomic species pangenome msp_1745). It holds 9 reactions.
The model file names no subsystems; reactions are grouped by the subsystem or pathway that their identifiers have in BiGG, VMH, KEGG or MetaCyc, so a group may be only a fragment of its pathway.

1. GTP 7,8-8,9-dihydrolase (pyrophosphate-forming) (rxn00300), EC 3.5.4.25
   3 H2O + GTP -> PPi + Formate + H+ + 2,5-Diamino-6-(5'-phosphoribosylamino)-4-pyrimidineone  (cytosol)

2. 2,5-Diamino-6-hydroxy-4-(5-phosphoribosylamino)-pyrimidine (rxn02475), EC 3.5.4.26
   H2O + H+ + 2,5-Diamino-6-(5'-phosphoribosylamino)-4-pyrimidineone -> NH3 + 5-Amino-6--5-phosphoribosylaminouracil  (cytosol)

3. 5-amino-6-(5-phosphoribitylamino)uracil:NADP+ 1'-oxidoreductase (rxn02474), EC 1.1.1.193
   NADPH + H+ + 5-Amino-6--5-phosphoribosylaminouracil -> NADP + 5-Amino-6--5-phosphoribitylaminouracil  (cytosol)

4. pyrimidine phosphatase (rxn05039), EC 3.1.3.-
   H2O + 5-Amino-6--5-phosphoribitylaminouracil -> Phosphate + H+ + 4--1-D-Ribitylamino-5-aminouracil  (cytosol)

5. 6,7-Dimethyl-8-(1-D-ribityl)lumazine:6,7-dimethyl-8-(1-D-ribityl) (rxn03080), EC 2.5.1.9
   4--1-D-Ribitylamino-5-aminouracil + 3-4-dihydroxy-2-butanone4-phosphate <-> 2 H2O + Phosphate + H+ + 6-7-Dimethyl-8--1-D-ribityllumazine  (cytosol)

6. 6,7-Dimethyl-8-(1-D-ribityl)lumazine:6,7-dimethyl-8-(1-D-ribityl) (rxn00048), EC 2.5.1.9
   2 6-7-Dimethyl-8--1-D-ribityllumazine -> Riboflavin + 4--1-D-Ribitylamino-5-aminouracil  (cytosol)

7. ATP:riboflavin 5'-phosphotransferase (rxn00392), EC 2.7.1.26
   ATP + Riboflavin -> ADP + FMN  (cytosol)

8. ATP:FMN adenylyltransferase (rxn00122), EC 2.7.7.2
   ATP + FMN -> PPi + FAD  (cytosol)

9. 3,4-Dihydroxy-2-butanone 4-phosphate synthase (rxn05040), EC 4.1.99.12
   D-Ribulose5-phosphate -> Formate + H+ + 3-4-dihydroxy-2-butanone4-phosphate  (cytosol)